Organism: Cajanus Cajan
Source: PigeonpeaCyc enzyme list, placed on PMN pathways by enzyme name (computationally predicted pathway/genome database)

Reactions in order:
1. an acetoacetyl-[acp] + NADPH + H+ => a (3R)-3-hydroxybutanoyl-[acp] + NADP+ (EC 1.1.1.100)
   no enzyme is linked to this step in the database
2. a (3R)-3-hydroxybutanoyl-[acp] => H2O + a (2E)-but-2-enoyl-[acp] (EC 4.2.1.59)
   no enzyme is linked to this step in the database
3. a (2E)-but-2-enoyl-[acp] + NADPH + H+ => a butanoyl-[acp] + NADP+ (EC 1.3.1.39, 1.3.1.10)
   no enzyme is linked to this step in the database
4. a butanoyl-[acp] + a malonyl-[acp] + H+ => a 3-oxohexanoyl-[acp] + CO2 + a soluble [acyl-carrier protein] (EC 2.3.1.179, 2.3.1.41)
   no enzyme is linked to this step in the database
5. a 3-oxohexanoyl-[acp] + NADPH + H+ => a (3R)-3-hydroxyhexanoyl-[acp] + NADP+ (EC 1.1.1.100)
   no enzyme is linked to this step in the database
6. a (3R)-3-hydroxyhexanoyl-[acp] => a (2E)-hex-2-enoyl-[acp] + H2O (EC 4.2.1.59)
   no enzyme is linked to this step in the database
7. a (2E)-hex-2-enoyl-[acp] + NADPH + H+ => a hexanoyl-[acp] + NADP+ (EC 1.3.1.39, 1.3.1.10)
   no enzyme is linked to this step in the database
8. a hexanoyl-[acp] + a malonyl-[acp] + H+ => a 3-oxooctanoyl-[acp] + CO2 + a soluble [acyl-carrier protein] (EC 2.3.1.179, 2.3.1.41)
   no enzyme is linked to this step in the database
9. a 3-oxooctanoyl-[acp] + NADPH + H+ => a (3R)-3-hydroxyoctanoyl-[acp] + NADP+ (EC 1.1.1.100)
   no enzyme is linked to this step in the database
10. a (3R)-3-hydroxyoctanoyl-[acp] => a (2E)-oct-2-enoyl-[acp] + H2O (EC 4.2.1.59)
   no enzyme is linked to this step in the database
11. a (2E)-oct-2-enoyl-[acp] + NADPH + H+ => an octanoyl-[acp] + NADP+ (EC 1.3.1.39, 1.3.1.10)
   no enzyme is linked to this step in the database
12. an octanoyl-[acp] + a malonyl-[acp] + H+ => a 3-oxodecanoyl-[acp] + CO2 + a soluble [acyl-carrier protein] (EC 2.3.1.179, 2.3.1.41)
   no enzyme is linked to this step in the database
13. a 3-oxodecanoyl-[acp] + NADPH + H+ => a (3R)-3-hydroxydecanoyl-[acp] + NADP+ (EC 1.1.1.100)
   no enzyme is linked to this step in the database
14. a (3R)-3-hydroxydecanoyl-[acp] => a (2E)-dec-2-enoyl-[acp] + H2O (EC 4.2.1.59)
   no enzyme is linked to this step in the database
15. a (2E)-dec-2-enoyl-[acp] + NADPH + H+ => a decanoyl-[acp] + NADP+ (EC 1.3.1.104, 1.3.1.10, 1.3.1.39)
   no enzyme is linked to this step in the database
16. a decanoyl-[acp] + a malonyl-[acp] + H+ => a 3-oxododecanoyl-[acp] + CO2 + a soluble [acyl-carrier protein] (EC 2.3.1.179, 2.3.1.41)
   no enzyme is linked to this step in the database
17. a 3-oxododecanoyl-[acp] + NADPH + H+ => a (3R)-3-hydroxydodecanoyl-[acp] + NADP+ (EC 1.1.1.100)
   no enzyme is linked to this step in the database
18. a (3R)-3-hydroxydodecanoyl-[acp] => a (2E)-dodec-2-enoyl-[acp] + H2O (EC 4.2.1.59)
   no enzyme is linked to this step in the database
19. a (2E)-dodec-2-enoyl-[acp] + NADPH + H+ => a dodecanoyl-[acp] + NADP+ (EC 1.3.1.104, 1.3.1.10, 1.3.1.39)
   no enzyme is linked to this step in the database
20. a dodecanoyl-[acp] + a malonyl-[acp] + H+ => a 3-oxotetradecanoyl-[acp] + CO2 + a soluble [acyl-carrier protein] (EC 2.3.1.41, 2.3.1.179)
   no enzyme is linked to this step in the database
21. a 3-oxotetradecanoyl-[acp] + NADPH + H+ => a (3R)-3-hydroxytetradecanoyl-[acp] + NADP+ (EC 1.1.1.100)
   no enzyme is linked to this step in the database
22. a (3R)-3-hydroxytetradecanoyl-[acp] => a (2E)-tetradec-2-enoyl-[acp] + H2O (EC 4.2.1.59)
   no enzyme is linked to this step in the database
23. a (2E)-tetradec-2-enoyl-[acp] + NADPH + H+ => a myristoyl-[acp] + NADP+ (EC 1.3.1.104, 1.3.1.10, 1.3.1.39)
   no enzyme is linked to this step in the database
24. a myristoyl-[acp] + a malonyl-[acp] + H+ => a 3-oxohexadecanoyl-[acp] + CO2 + a soluble [acyl-carrier protein] (EC 2.3.1.179, 2.3.1.41)
   no enzyme is linked to this step in the database
25. a 3-oxohexadecanoyl-[acp] + NADPH + H+ => a (3R)-3-hydroxyhexadecanoyl-[acp] + NADP+ (EC 1.1.1.100)
   no enzyme is linked to this step in the database
26. a (3R)-3-hydroxyhexadecanoyl-[acp] => H2O + a (2E)-hexadec-2-enoyl-[acp] (EC 4.2.1.59)
   no enzyme is linked to this step in the database
27. a (2E)-hexadec-2-enoyl-[acp] + NADPH + H+ => a palmitoyl-[acp] + NADP+ (EC 1.3.1.104, 1.3.1.10, 1.3.1.39)
   no enzyme is linked to this step in the database
28. a palmitoyl-[acp] + H2O => palmitate + a soluble [acyl-carrier protein] + H+ (EC 3.1.2.14)
   no enzyme is linked to this step in the database
29. palmitate + coenzyme A + ATP => palmitoyl-CoA + diphosphate + AMP (EC 6.2.1.3)
   enzyme: palmitate-CoA ligase, encoded by CAJAN_11477.1, CAJAN_11946.1, CAJAN_13270.1, CAJAN_13696.1, CAJAN_27841.1, CAJAN_27843.1, CAJAN_07534.1, CAJAN_28181.1, CAJAN_23999.1, CAJAN_24000.1, CAJAN_01319.1, CAJAN_02328.1, CAJAN_29841.1

Genes (13): CAJAN_11477.1, CAJAN_11946.1, CAJAN_13270.1, CAJAN_13696.1, CAJAN_27841.1, CAJAN_27843.1, CAJAN_07534.1, CAJAN_28181.1, CAJAN_23999.1, CAJAN_24000.1, CAJAN_01319.1, CAJAN_02328.1, CAJAN_29841.1

The pathway described above is: palmitate biosynthesis III

Identifier: PWY-8279
Pathway class: Palmitate Biosynthesis
Linked pathways: an acetoacetyl-[acp] -> fatty acid biosynthesis initiation I
Evidence in the reference record: computational
